L-leucine biosynthesis in Proteiniclasticum ruminis

Class: Amino-acid biosynthesis. Proteins placed by automatic annotation (unreviewed entries).

Sub-pathway: L-leucine from 3-methyl-2-oxobutanoate
Step 4 of 4: branched-chain-amino-acid transaminase (EC 2.6.1.42). Genes: SAMN04488695_10189 (A0A1I4XNC5)
  L-isoleucine + 2-oxoglutarate = (S)-3-methyl-2-oxopentanoate + L-glutamate [RHEA:24801]
  L-valine + 2-oxoglutarate = 3-methyl-2-oxobutanoate + L-glutamate [RHEA:24813]
  L-leucine + 2-oxoglutarate = 4-methyl-2-oxopentanoate + L-glutamate [RHEA:18321]
